Taurine biosynthesis in Temnothorax longispinosus

Class: Organosulfur biosynthesis. Proteins placed by automatic annotation (unreviewed entries).

Sub-pathway: hypotaurine from L-cysteine
Step 1 of 2: cysteine dioxygenase (EC 1.13.11.20). Genes: DBV15_01027 (A0A4S2JCQ2)
  L-cysteine + O2 = 3-sulfino-L-alanine + H(+) [RHEA:20441]
